A6ITS3
Organism: Rattus norvegicus (translated from human by orthology)
Identifier: A6ITS3

Regulation collected from pathway and interaction resources:
Grhl3 activates A6ITS3 [SPIKE; PMID 20643356]
Binding partners, no direction known: Dvl1 [DOMINO, SPIKE; PMID 18256687]